Pathway: ABC transporters - Actinacidiphila bryophytorum
KEGG pathway abry02010
Organism: Actinacidiphila bryophytorum (Prokaryotes > Bacteria > Actinomycetota > Actinacidiphila)
Derived from the reference map by orthology, which does not show that the pathway is active here.
Class: Environmental Information Processing > Membrane transport

## Interactions and regulation (reference wiring, genes placed by orthology)
  Orthophosphate is linked to the complex of pstB/NYE86_30475 [pstB] + pstA + pstC + pstS/NYE86_30505 [pstS] (relation type not given).
  Teichoic acid is linked to the complex of NYE86_11825 [tagH]/NYE86_23690 [tagH] + NYE86_11820 [tagG]/NYE86_23695 [tagG] (relation type not given).
  Alkanesulfonate is linked to the complex of NYE86_14820 [ssuB] group (NYE86_14820 [ssuB], NYE86_23580 [ssuB], NYE86_25020 [ssuB], NYE86_25675 [ssuB]) + NYE86_14815 [ssuC] group (NYE86_14815 [ssuC], NYE86_23575 [ssuC], NYE86_25025 [ssuC], NYE86_25670 [ssuC]) + NYE86_14810 [ssuA] group (NYE86_14810 [ssuA], NYE86_23570 [ssuA], NYE86_25015 [ssuA], NYE86_25665 [ssuA]) (relation type not given).
  Lipo-oligosaccharide is linked to the complex of NYE86_03680 [nodI] + NYE86_03670 [nodJ] (relation type not given).
  Oleandomycin is linked to the complex of NYE86_08610 [oleC4] + NYE86_08605 [oleC5]/NYE86_15385 [oleC5] (relation type not given).
  Spermidine/Putrescine is linked to the complex of NYE86_26540 [potA] + NYE86_26535 [potB] + NYE86_26530 [potC] + NYE86_26545 [potD] (relation type not given).
  Thiamine is linked to the complex of NYE86_26595 [thiQ] + NYE86_26600 [thiP] + NYE86_26605 [thiB] (relation type not given).
  Molybdate is linked to the complex of NYE86_24935 [modC] + NYE86_24930 [modB] + modA (relation type not given).
  L-Glutamate is linked to the complex of NYE86_24335 [gluA] + NYE86_24320 [gluD] + NYE86_24325 [gluC] + NYE86_24330 [gluB] (relation type not given).
  Maltose/Maltodextrin is linked to ugpC/NYE86_03390 [msmX] (relation type not given).
  Betaine/Choline/L-Proline is linked to the complex of NYE86_11215 [proV] + NYE86_11210 [proW] (relation type not given).
  Betaine/Choline/L-Proline is linked to the complex of NYE86_03485 [opuA]/NYE86_17980 [opuA] + NYE86_03490 [opuBD] group (NYE86_03490 [opuBD], NYE86_03495 [opuBD], NYE86_17985 [opuBD], NYE86_17990 [opuBD]) + NYE86_03500 [opuC]/NYE86_17995 [opuC] (relation type not given).
  Galactose oligosaccharide/Cyclomaltodextrin/Maltodextrin is linked to the complex of ugpC/NYE86_03390 [msmX] + NYE86_08850 [ganQ] + NYE86_08855 [ganP] + NYE86_08860 [cycB] (relation type not given).
  L-Valine/L-Leucine/L-Isoleucine is linked to the complex of NYE86_09795 [livF]/NYE86_19925 [livF]/NYE86_28415 [livF] + NYE86_09790 [livG]/NYE86_19920 [livG]/NYE86_28410 [livG] + NYE86_09785 [livM]/NYE86_19935 [livM]/NYE86_28430 [livM] + NYE86_09780 [livH]/NYE86_19930 [livH]/NYE86_28425 [livH] + NYE86_04010 [livK]/NYE86_09775 [livK]/NYE86_28420 [livK] (relation type not given).
  Melibiose/Raffinose/Isomaltotriose is linked to the complex of ugpC/NYE86_03390 [msmX] + NYE86_16410 [msmG] group (NYE86_16410 [msmG], NYE86_18925 [msmG], NYE86_19720 [msmG], NYE86_22725 [msmG], NYE86_22765 [msmG]) + NYE86_16415 [msmF] group (NYE86_16415 [msmF], NYE86_18930 [msmF], NYE86_22720 [msmF], NYE86_22760 [msmF]) + NYE86_18935 [msmE]/NYE86_22715 [msmE]/NYE86_22755 [msmE] (relation type not given).
  Lactose/L-Arabinose is linked to NYE86_21965 [lacF] (relation type not given).
  Mannitol/D-Sorbitol is linked to ugpC/NYE86_03390 [msmX] (relation type not given).
  D-Methionine is linked to the complex of NYE86_11980 [metN] + NYE86_11985 [metI] + NYE86_11990 [metQ] (relation type not given).
  Sucrose/Maltose/alpha,alpha-Trehalose is linked to the complex of NYE86_05350 [aglE] + ugpC/NYE86_03390 [msmX] + NYE86_05340 [aglG] + NYE86_05345 [aglF] (relation type not given).
  Aldotetraouronic acid is linked to the complex of NYE86_02080 [lplC] group (NYE86_02080 [lplC], NYE86_02945 [lplC], NYE86_18560 [lplC], NYE86_22110 [lplC], NYE86_33675 [lplC]) + NYE86_02085 [lplB] group (NYE86_02085 [lplB], NYE86_02940 [lplB], NYE86_18555 [lplB], NYE86_22105 [lplB], NYE86_33670 [lplB]) + NYE86_02950 [lplA]/NYE86_19015 [lplA] (relation type not given).
  Oligopeptide is linked to the complex of NYE86_20760 [oppF]/NYE86_29570 [oppF]/NYE86_29595 [oppF] + NYE86_20755 [oppD]/NYE86_29575 [oppD]/NYE86_29600 [oppD] + NYE86_20750 [oppC]/NYE86_29580 [oppC]/NYE86_29605 [oppC] + NYE86_20745 [oppB]/NYE86_29585 [oppB]/NYE86_29610 [oppB] + NYE86_29590 [oppA]/NYE86_29615 [oppA] (relation type not given).
  N-Acetyl-D-glucosamine is linked to the complex of NYE86_25265 [ngcG] + NYE86_25270 [ngcF] + ngcE (relation type not given).
  Glutathione is linked to the complex of NYE86_06245 [gsiA] + NYE86_06240 [gsiD] + NYE86_06235 [gsiC] + NYE86_06250 [gsiB] (relation type not given).
  Cellobiose is linked to the complex of ugpC/NYE86_03390 [msmX] + NYE86_05945 [cebG]/NYE86_18910 [cebG] + NYE86_05950 [cebF]/NYE86_18915 [cebF] + NYE86_05955 [cebE]/NYE86_18920 [cebE] (relation type not given).
  alpha-1,5-L-Arabinobiose/alpha-1,5-L-Arabinotriose/alpha-1,5-L-Arabinotetraose is linked to ugpC/NYE86_03390 [msmX] (relation type not given).
  Chitobiose is linked to the complex of NYE86_24710 [dasC]/NYE86_28960 [dasC] + NYE86_24705 [dasB]/NYE86_28955 [dasB] + NYE86_24700 [dasA]/NYE86_28950 [dasA] + ugpC/NYE86_03390 [msmX] (relation type not given).
  Xylobiose is linked to the complex of NYE86_15040 [bxlG] + NYE86_15045 [bxlF] + NYE86_03035 [bxlE]/NYE86_15050 [bxlE] (relation type not given).
  Phospholipid is linked to the complex of NYE86_08710 [mlaF] + NYE86_08715 [mlaE]/NYE86_08720 [mlaE] + NYE86_08725 [mlaD] group (NYE86_08725 [mlaD], NYE86_08730 [mlaD], NYE86_08735 [mlaD], NYE86_08740 [mlaD], NYE86_08745 [mlaD]) (relation type not given).
  Coelichelin/Fe-enterobactin is linked to the complex of NYE86_03745 [fagD]/NYE86_08115 [fagD]/NYE86_16265 [fagD] + NYE86_03760 [fepD]/NYE86_16250 [fepD] + NYE86_03750 [fepC]/NYE86_16240 [fepC] + NYE86_03755 [fepG]/NYE86_16245 [fepG] (relation type not given).
  Fe(III)hydroxamate is linked to the complex of NYE86_17335 [fhuD] + NYE86_17340 [fhuB] + NYE86_17330 [fhuC] (relation type not given).
  D-Glucose/D-Mannose is linked to ugpC/NYE86_03390 [msmX] (relation type not given).
  Adenosine/Inosine/Uridine is linked to the complex of NYE86_30630 [bmpA] + NYE86_30615 [nupC] + NYE86_30625 [nupA] + NYE86_30620 [nupB] (relation type not given).
  Zinc cation is linked to the complex of NYE86_07240 [znuC] + NYE86_07235 [znuB] + NYE86_07245 [znuA] (relation type not given).
  D-Xylose is linked to the complex of NYE86_25250 [xylG] + NYE86_25245 [xylH] + NYE86_13390 [xylF]/NYE86_25255 [xylF] (relation type not given).
  AI-2/D-Ribose/D-Xylose is linked to the complex of NYE86_20020 [rbsA]/NYE86_28300 [rbsA] + NYE86_13235 [rbsC]/NYE86_20015 [rbsC]/NYE86_28295 [rbsC] + NYE86_11380 [rbsB] group (NYE86_11380 [rbsB], NYE86_13240 [rbsB], NYE86_20010 [rbsB], NYE86_22815 [rbsB], NYE86_28305 [rbsB]) (relation type not given).
  D-Galactofuranose is linked to the complex of NYE86_12890 [ytfQ]/NYE86_22960 [ytfQ] + NYE86_12885 [ytfR]/NYE86_22955 [ytfR] + yjfF group (yjfF, NYE86_12875 [ytfT], NYE86_12880 [ytfT], NYE86_22950 [ytfT]) (relation type not given).
  Biotin is linked to NYE86_06575 [bioY] (relation type not given).
  D-Rhamnose is linked to the complex of NYE86_15320 [rhaT] + NYE86_15330 [rhaQ] + NYE86_15325 [rhaP] + rhaS (relation type not given).
  Biotin is linked to the complex of NYE86_07935 [ecfT]/NYE86_19515 [ecfT] + NYE86_06575 [bioY] (relation type not given).

## Genes
  NYE86_14810: ABC transporter substrate-binding protein [K15553]
  NYE86_23570: ABC transporter substrate-binding protein [K15553]
  NYE86_25015: aliphatic sulfonate ABC transporter substrate-binding protein [K15553]
  NYE86_25665: ABC transporter substrate-binding protein [K15553]
  NYE86_14815: ABC transporter permease [K15554]
  NYE86_23575: ABC transporter permease [K15554]
  NYE86_25025: ABC transporter permease [K15554]
  NYE86_25670: ABC transporter permease [K15554]
  NYE86_14820: ABC transporter ATP-binding protein [K15555; EC 7.6.2.14]
  NYE86_23580: ABC transporter ATP-binding protein [K15555; EC 7.6.2.14]
  NYE86_25020: ABC transporter ATP-binding protein [K15555; EC 7.6.2.14]
  NYE86_25675: ABC transporter ATP-binding protein [K15555; EC 7.6.2.14]
  modA (NYE86_24925): molybdate ABC transporter substrate-binding protein [K02020]
  NYE86_24930: ABC transporter permease [K02018]
  NYE86_24935: ABC transporter ATP-binding protein [K02017; EC 7.3.2.5]
  NYE86_26605: thiamine ABC transporter substrate-binding protein [K02064]
  NYE86_26600: iron ABC transporter permease [K02063]
  NYE86_26595: ABC transporter ATP-binding protein [K02062; EC 7.6.2.15]
  NYE86_26545: spermidine/putrescine ABC transporter substrate-binding protein [K11069]
  NYE86_26530: ABC transporter permease [K11070]
  NYE86_26535: ABC transporter permease [K11071]
  NYE86_26540: ABC transporter ATP-binding protein [K11072; EC 7.6.2.11]
  NYE86_11210: ABC transporter permease/substrate binding protein [K02001]
  NYE86_11215: glycine betaine/L-proline ABC transporter ATP-binding protein [K02000; EC 7.6.2.9]
  NYE86_03500: ABC transporter substrate-binding protein [K05845]
  NYE86_17995: ABC transporter substrate-binding protein [K05845]
  NYE86_03490: ABC transporter permease [K05846]
  NYE86_03495: ABC transporter permease subunit [K05846]
  NYE86_17985: ABC transporter permease subunit [K05846]
  NYE86_17990: ABC transporter permease [K05846]
  NYE86_03485: ATP-binding cassette domain-containing protein [K05847; EC 7.6.2.9]
  NYE86_17980: ABC transporter ATP-binding protein [K05847; EC 7.6.2.9]
  NYE86_03390: ABC transporter ATP-binding protein [K10112; EC 7.5.2.-]
  ugpC (NYE86_33090): sn-glycerol-3-phosphate ABC transporter ATP-binding protein UgpC [K10112; EC 7.5.2.-]
  NYE86_08860: extracellular solute-binding protein [K15770]
  NYE86_08855: sugar ABC transporter permease [K15771]
  NYE86_08850: carbohydrate ABC transporter permease [K15772]
  NYE86_18935: extracellular solute-binding protein [K10117]
  NYE86_22715: extracellular solute-binding protein [K10117]
  NYE86_22755: ABC transporter substrate-binding protein [K10117]
  NYE86_16415: sugar ABC transporter permease [K10118]
  NYE86_18930: sugar ABC transporter permease [K10118]
  NYE86_22720: sugar ABC transporter permease [K10118]
  NYE86_22760: sugar ABC transporter permease [K10118]
  NYE86_16410: carbohydrate ABC transporter permease [K10119]
  NYE86_18925: carbohydrate ABC transporter permease [K10119]
  NYE86_19720: carbohydrate ABC transporter permease [K10119]
  NYE86_22725: carbohydrate ABC transporter permease [K10119]
  NYE86_22765: carbohydrate ABC transporter permease [K10119]
  NYE86_21965: sugar ABC transporter permease [K10189]
  NYE86_05350: extracellular solute-binding protein [K10232]
  NYE86_05345: sugar ABC transporter permease [K10233]
  NYE86_05340: carbohydrate ABC transporter permease [K10234]
  NYE86_02950: extracellular solute-binding protein [K17318]
  NYE86_19015: Tat pathway signal sequence domain protein [K17318]
  NYE86_02085: ABC transporter permease subunit [K17319]
  NYE86_02940: ABC transporter permease subunit [K17319]
  NYE86_18555: ABC transporter permease subunit [K17319]
  NYE86_22105: ABC transporter permease subunit [K17319]
  NYE86_33670: ABC transporter permease subunit [K17319]
  NYE86_02080: carbohydrate ABC transporter permease [K17320]
  NYE86_02945: carbohydrate ABC transporter permease [K17320]
  NYE86_18560: carbohydrate ABC transporter permease [K17320]
  NYE86_22110: carbohydrate ABC transporter permease [K17320]
  NYE86_33675: carbohydrate ABC transporter permease [K17320]
  ngcE (NYE86_25275): N-acetylglucosamine/diacetylchitobiose ABC transporter substrate-binding protein [K10200]
  NYE86_25270: sugar ABC transporter permease [K10201]
  NYE86_25265: carbohydrate ABC transporter permease [K10202]
  NYE86_05955: ABC transporter substrate-binding protein [K10240]
  NYE86_18920: extracellular solute-binding protein [K10240]
  NYE86_05950: sugar ABC transporter permease [K10241]
  NYE86_18915: sugar ABC transporter permease [K10241]
  NYE86_05945: carbohydrate ABC transporter permease [K10242]
  NYE86_18910: carbohydrate ABC transporter permease [K10242]
  NYE86_24700: sugar ABC transporter substrate-binding protein [K17329]
  NYE86_28950: extracellular solute-binding protein [K17329]
  NYE86_24705: sugar ABC transporter permease [K17330]
  NYE86_28955: sugar ABC transporter permease [K17330]
  NYE86_24710: carbohydrate ABC transporter permease [K17331]
  NYE86_28960: carbohydrate ABC transporter permease [K17331]
  NYE86_03035: extracellular solute-binding protein [K17326]
  NYE86_15050: extracellular solute-binding protein [K17326]
  NYE86_15045: sugar ABC transporter permease [K17327]
  NYE86_15040: carbohydrate ABC transporter permease [K17328]
  NYE86_08725: MCE family protein [K02067]
  NYE86_08730: MCE family protein [K02067]
  NYE86_08735: MCE family protein [K02067]
  NYE86_08740: MCE family protein [K02067]
  NYE86_08745: MCE family protein [K02067]
  NYE86_08715: ABC transporter permease [K02066]
  NYE86_08720: ABC transporter permease [K02066]
  NYE86_08710: ATP-binding cassette domain-containing protein [K02065]
  NYE86_30630: BMP family ABC transporter substrate-binding protein [K07335]
  NYE86_30620: ABC transporter permease [K23535]
  NYE86_30615: ABC transporter permease [K23536]
  NYE86_30625: ABC transporter ATP-binding protein [K23537]
  NYE86_11380: sugar ABC transporter substrate-binding protein [K10439]
  NYE86_13240: ABC transporter substrate-binding protein [K10439]
  NYE86_20010: substrate-binding domain-containing protein [K10439]
  NYE86_22815: sugar ABC transporter substrate-binding protein [K10439]
  NYE86_28305: substrate-binding domain-containing protein [K10439]
  NYE86_13235: ABC transporter permease [K10440]
  NYE86_20015: ABC transporter permease [K10440]
  NYE86_28295: ABC transporter permease [K10440]
  NYE86_20020: sugar ABC transporter ATP-binding protein [K10441; EC 7.5.2.7]
  NYE86_28300: sugar ABC transporter ATP-binding protein [K10441; EC 7.5.2.7]
  NYE86_12890: ABC transporter substrate-binding protein [K23508]
  NYE86_22960: ABC transporter substrate-binding protein [K23508]
  NYE86_12875: ABC transporter permease [K23509]
  NYE86_12880: ABC transporter permease [K23509]
  yjfF (NYE86_22945): sugar ABC transporter permease YjfF [K23509]
  NYE86_22950: ABC transporter permease [K23509]
  NYE86_12885: sugar ABC transporter ATP-binding protein [K10820; EC 7.5.2.9]
  NYE86_22955: sugar ABC transporter ATP-binding protein [K10820; EC 7.5.2.9]
  NYE86_13390: substrate-binding domain-containing protein [K10543]
  NYE86_25255: substrate-binding domain-containing protein [K10543]
  NYE86_25245: sugar ABC transporter permease [K10544]
  NYE86_25250: ATP-binding cassette domain-containing protein [K10545; EC 7.5.2.10]
  rhaS (NYE86_15335): rhamnose ABC transporter substrate-binding protein [K10559]
  NYE86_15325: ABC transporter permease [K10560]
  NYE86_15330: ABC transporter permease [K10561]
  NYE86_15320: sugar ABC transporter ATP-binding protein [K10562; EC 7.5.2.-]
  NYE86_30505: phosphate ABC transporter substrate-binding protein PstS [K02040]
  pstS (NYE86_33560): phosphate ABC transporter substrate-binding protein PstS [K02040]
  pstC (NYE86_30515): phosphate ABC transporter permease subunit PstC [K02037]
  pstC (NYE86_33565): phosphate ABC transporter permease subunit PstC [K02037]
  pstA (NYE86_30510): phosphate ABC transporter permease PstA [K02038]
  pstA (NYE86_33570): phosphate ABC transporter permease PstA [K02038]
  NYE86_30475: phosphate ABC transporter ATP-binding protein [K02036; EC 7.3.2.1]
  pstB (NYE86_33575): phosphate ABC transporter ATP-binding protein PstB [K02036; EC 7.3.2.1]
  NYE86_24330: glutamate ABC transporter substrate-binding protein [K10005]
  NYE86_24325: amino acid ABC transporter permease [K10006]
  NYE86_24320: amino acid ABC transporter permease [K10007]
  NYE86_24335: amino acid ABC transporter ATP-binding protein [K10008; EC 7.4.2.1]
  NYE86_04010: ABC transporter substrate-binding protein [K01999]
  NYE86_09775: branched-chain amino acid ABC transporter substrate-binding protein [K01999]
  NYE86_28420: ABC transporter substrate-binding protein [K01999]
  NYE86_09780: branched-chain amino acid ABC transporter permease [K01997]
  NYE86_19930: branched-chain amino acid ABC transporter permease [K01997]
  NYE86_28425: branched-chain amino acid ABC transporter permease [K01997]
  NYE86_09785: branched-chain amino acid ABC transporter permease [K01998]
  NYE86_19935: branched-chain amino acid ABC transporter permease [K01998]
  NYE86_28430: branched-chain amino acid ABC transporter permease [K01998]
  NYE86_09790: ABC transporter ATP-binding protein [K01995]
  NYE86_19920: ABC transporter ATP-binding protein [K01995]
  NYE86_28410: ATP-binding cassette domain-containing protein [K01995]
  NYE86_09795: ABC transporter ATP-binding protein [K01996]
  NYE86_19925: ABC transporter ATP-binding protein [K01996]
  NYE86_28415: ABC transporter ATP-binding protein [K01996]
  NYE86_11990: MetQ/NlpA family ABC transporter substrate-binding protein [K02073]
  NYE86_11985: ABC transporter permease [K02072]
  NYE86_11980: ATP-binding cassette domain-containing protein [K02071]
  NYE86_29590: ABC transporter substrate-binding protein [K15580]
  NYE86_29615: ABC transporter substrate-binding protein [K15580]
  NYE86_20745: ABC transporter permease [K15581]
  NYE86_29585: ABC transporter permease [K15581]
  NYE86_29610: ABC transporter permease [K15581]
  NYE86_20750: ABC transporter permease [K15582]
  NYE86_29580: ABC transporter permease [K15582]
  NYE86_29605: ABC transporter permease [K15582]
  NYE86_20755: ABC transporter ATP-binding protein [K15583]
  NYE86_29575: ABC transporter ATP-binding protein [K15583]
  NYE86_29600: ABC transporter ATP-binding protein [K15583]
  NYE86_20760: dipeptide ABC transporter ATP-binding protein [K10823]
  NYE86_29570: dipeptide ABC transporter ATP-binding protein [K10823]
  NYE86_29595: dipeptide ABC transporter ATP-binding protein [K10823]
  NYE86_06250: ABC transporter family substrate-binding protein [K13889]
  NYE86_06235: ABC transporter permease [K13890]
  NYE86_06240: ABC transporter permease [K13891]
  NYE86_06245: ABC transporter ATP-binding protein [K13892]
  NYE86_03745: iron-siderophore ABC transporter substrate-binding protein [K25286]
  NYE86_08115: iron-siderophore ABC transporter substrate-binding protein [K25286]
  NYE86_16265: iron-siderophore ABC transporter substrate-binding protein [K25286]
  NYE86_03760: iron ABC transporter permease [K23186]
  NYE86_16250: iron ABC transporter permease [K23186]
  NYE86_03755: iron ABC transporter permease [K23187]
  NYE86_16245: iron chelate uptake ABC transporter family permease subunit [K23187]
  NYE86_03750: ABC transporter ATP-binding protein [K23188; EC 7.2.2.17, 7.2.2.-]
  NYE86_16240: ABC transporter ATP-binding protein [K23188; EC 7.2.2.17, 7.2.2.-]
  NYE86_17335: iron-siderophore ABC transporter substrate-binding protein [K23227]
  NYE86_17340: iron ABC transporter permease [K23228]
  NYE86_17330: ABC transporter ATP-binding protein [K10829; EC 7.2.2.16]
  NYE86_07245: metal ABC transporter substrate-binding protein [K09815]
  NYE86_07235: metal ABC transporter permease [K09816]
  NYE86_07240: metal ABC transporter ATP-binding protein [K09817; EC 7.2.2.20]
  NYE86_06575: biotin transporter BioY [K03523]
  NYE86_07935: energy-coupling factor transporter transmembrane protein EcfT [K16785]
  NYE86_19515: energy-coupling factor transporter transmembrane protein EcfT [K16785]
  NYE86_11820: ABC transporter permease [K09692]
  NYE86_23695: ABC transporter permease [K09692]
  NYE86_11825: ABC transporter ATP-binding protein [K09693; EC 7.5.2.4]
  NYE86_23690: ABC transporter ATP-binding protein [K09693; EC 7.5.2.4]
  NYE86_03670: ABC transporter permease [K09694]
  NYE86_03680: ATP-binding cassette domain-containing protein [K09695]
  NYE86_08605: ABC transporter permease [K18233]
  NYE86_15385: ABC transporter permease [K18233]
  NYE86_08610: ATP-binding cassette domain-containing protein [K18232]
  ftsX (NYE86_05435): permease-like cell division protein FtsX [K09811]
  ftsE (NYE86_05430): cell division ATP-binding protein FtsE [K09812]
  NYE86_07435: ABC transporter ATP-binding protein/permease [K18887]
  NYE86_07430: ABC transporter ATP-binding protein/permease [K18888]
  cydD (NYE86_35755): thiol reductant ABC exporter subunit CydD [K16014]
